A KEGG organism pathway
Organism: Anopheles albimanus (Eukaryotes > Animals > Insects > Diptera)
Projected from a reference pathway through KEGG orthologs, so not all of it need apply to this organism.

Interactions and regulation (reference wiring, genes placed by orthology):
- Key: -> activation, -| inhibition, => induced expression, =| repressed expression, --- binding, -+- dissociation, ..> indirect effect, -/- lost interaction, ... state change.
- ds -> the complex of kibra + Mer (indirect effect)
- ft -> the complex of kibra + Mer (indirect effect)
- 118457079 [CSNK1E] -> the complex of kibra + Mer (indirect effect)
- kibra -> hpo (indirect effect)
- Rassf -| hpo
- hpo -> mats (phosphorylation)
- 118462811 [YAP1] --- scalloped
- ds -> the complex of kibra + Mer (indirect effect)
- ft -> the complex of kibra + Mer (indirect effect)
- 118457079 [CSNK1E] -> the complex of kibra + Mer (indirect effect)
- kibra -> hpo (indirect effect)
- Pak -> scalloped (indirect effect)

Genes:
- ds (118458481): protein dachsous-like [K16507]
- ft (118457711): cadherin-related tumor suppressor-like [K16669]
- 118457079: casein kinase I-like isoform X1 [K08960; EC 2.7.11.1]
- Mer (118465366): moesin/ezrin/radixin homolog 2-like isoform X1 [K16684]
- kibra (118465899): protein kibra-like isoform X1 [K16685]
- hpo (118467411): serine/threonine-protein kinase 3-like isoform X1 [K04412]
- mats (118468321): MOB kinase activator-like 1 [K06685]
- 118462811: transcriptional coactivator yorkie-like isoform X1 [K16687]
- scalloped (118463151): protein scalloped-like isoform X1 [K09448]
- Rassf (118464913): uncharacterized protein LOC118464913 [K09851]
- Pak (118460583): serine/threonine-protein kinase PAK 3-like isoform X1 [K04409; EC 2.7.11.1]

Name of this pathway: Hippo signaling pathway - multiple species - Anopheles albimanus
KEGG pathway aali04392
Class: Environmental Information Processing > Signal transduction
